Removal of the Flap Intermediate from the C-strand

Organism: Canis familiaris
Source: Reactome R-CFA-174437; GO: telomere maintenance via semi-conservative replication (GO:0032201)

Inferred computationally, by protein orthology, from the curated human pathway; names of forms and residue numbers follow that pathway's proteins.

References, PMID: 1671046

Parent pathway: Processive synthesis on the C-strand of the telomere

Steps in order:

Step 1: RPA binds to the Flap on the C-strand
Equation: Processive complex loaded on telomere:Okazaki fragment:Flap + RPA heterotrimer => Processive complex loaded on telomere:Okazaki fragment:Flap:RPA heterotrimer
Compartment: nucleoplasm
Where:
  Processive complex loaded on telomere:Okazaki fragment:Flap = complex of PCNA homotrimer, Shelterin complex, DNA Polymerase delta tetramer, C-strand Okazaki fragment, Flap, polynucleotide
  PCNA homotrimer = complex of 3 PCNA
  Shelterin complex = complex of 2 TERF2IP, TERF1 homodimer, POT1, TINF2, ACD, TERF2 homodimer
  TERF1 homodimer = complex of 2 TERF1
  TERF2 homodimer = complex of 2 TERF2
  DNA Polymerase delta tetramer = complex of Homologues of POLD4, POLD3, POLD2, Ghost homologue of POLD1
  Homologues of POLD4 = any of POLD4, A0A8I3PSC0
  RPA heterotrimer = complex of RPA3, RPA1, RPA2
  Processive complex loaded on telomere:Okazaki fragment:Flap:RPA heterotrimer = complex of Processive complex loaded on telomere:Okazaki fragment:Flap, RPA heterotrimer
References, PMID: 11473323, 18593712
Follows, from another pathway: Formation of the Flap Intermediate on the C-strand (in Processive synthesis on the C-strand of the telomere)
Next: step 2

Step 2: Recruitment of DNA2 endonuclease to the C strand
Equation: Processive complex loaded on telomere:Okazaki fragment:Flap:RPA heterotrimer + DNA2 => Processive complex loaded on telomere:Okazaki fragment:Flap:RPA heterotrimer:DNA2
Compartment: nucleoplasm
Where:
  Processive complex loaded on telomere:Okazaki fragment:Flap:RPA heterotrimer:DNA2 = complex of DNA2, Processive complex loaded on telomere:Okazaki fragment:Flap:RPA heterotrimer
References, PMID: 11473323, 18593712, 23604072
Next: step 3

Step 3: Removal of RNA primer and dissociation of RPA and Dna2 from the C-strand
Equation: Processive complex loaded on telomere:Okazaki fragment:Flap:RPA heterotrimer:DNA2 => GMP + CMP + Processive complex loaded on telomere:Okazaki fragments:Remaining Flap + AMP + RPA heterotrimer + DNA2 + UMP
Compartment: nucleoplasm
Catalyst: Processive complex loaded on telomere:Okazaki fragment:Flap:RPA heterotrimer:DNA2, 5'-flap endonuclease activity (active unit: DNA2)
Where:
  GMP = guanosine 5'-monophosphate(2-)
  CMP = cytidine 5'-monophosphate(2-)
  Processive complex loaded on telomere:Okazaki fragments:Remaining Flap = complex of PCNA homotrimer, Shelterin complex, DNA Polymerase delta tetramer, C-strand Okazaki fragment, Remaining Flap, polynucleotide
  UMP = uridine 5'-monophosphate(2-)
References, PMID: 11473323, 10636853, 10748138, 18820296, 18593712, 23604072
Next: step 4

Step 4: Removal of remaining Flap from the C-strand
Equation: Processive complex loaded on telomere:Okazaki fragments:Remaining Flap => Processive complex loaded on telomere:nicked DNA from adjacent Okazaki fragments
Compartment: nucleoplasm
Catalyst: FEN1, 5'-flap endonuclease activity
Positive regulators: WRN
Where:
  Processive complex loaded on telomere:nicked DNA from adjacent Okazaki fragments = complex of PCNA homotrimer, C-strand Okazaki fragment minus Flap, Shelterin complex, DNA Polymerase delta tetramer, polynucleotide
References, PMID: 11825897, 9080773, 8824221, 7876218, 27849570, 20551483, 8131753, 10409700, 10806216
Leads on, in another pathway, to: Joining of adjacent Okazaki fragments of the C-strand (in Processive synthesis on the C-strand of the telomere)

Genes (17): A0A8I3PSC0, ACD, DNA2, FEN1, PCNA, POLD2, POLD3, POLD4, POT1, RPA1, RPA2, RPA3, TERF1, TERF2, TERF2IP, TINF2, WRN